Flagellar assembly - Schlesneria sp. DSM 10557
KEGG pathway schl02040
Organism: Schlesneria sp. DSM 10557 (Prokaryotes > Bacteria > Planctomycetota > Schlesneria)
Derived from the reference map by orthology, which does not show that the pathway is active here.
Only part of this genome's gene assignments is listed here.
Class: Cellular Processes > Cell motility

[Genes]
fliN (QJS52_23415): flagellar motor switch protein FliN [K02417]
fliP (QJS52_23835): flagellar biosynthesis protein FliP [K02419]
rpoD (QJS52_03425): RNA polymerase sigma factor RpoD [K03086]
rpoN (QJS52_04080): RNA polymerase sigma-54 factor [K03092]
